PlantSEED subsystem: Methionine and cysteine metabolism

Organism: Capsella rubella. PlantSEED functional roles with their genes and reactions; genes were assigned by protein similarity to curated Arabidopsis enzymes.

1-aminocyclopropane-1-carboxylate synthase (EC 4.4.1.14)
  genes: Carubv10000800m, Carubv10000914m, Carubv10009396m, Carubv10006315m, Carubv10023122m, Carubv10018840m, Carubv10026345m, Carubv10004734m, Carubv10019310m
  S-Adenosyl-L-methionine <=> H+ + 5-Methylthioadenosine + 1-Aminocyclopropane-1-carboxylate
5'-methylthioadenosine nucleosidase (EC 3.2.2.16)
  genes: Carubv10006197m, Carubv10005503m
  H2O + 5-Methylthioadenosine <=> Adenine + 5-Methylthio-D-ribose
5-methylthioribose kinase (EC 2.7.1.100)
  genes: Carubv10009271m
  ATP + 5-Methylthio-D-ribose <=> ADP + H+ + methylthioribose-1-phosphate
Methylthioribose-1-phosphate isomerase (EC 5.3.1.23)
  genes: Carubv10026616m
  methylthioribose-1-phosphate <=> methylthioribulose-1-phosphate
Methylthioribulose-1-phosphate dehydratase (EC 4.2.1.109)
  genes: Carubv10027720m
  methylthioribulose-1-phosphate => H2O + 2,3-diketo5-methylthio-1-phosphopentane
2,3-diketo-5-methylthiopentyl-1-phosphate enolase-phosphatase (EC 3.1.3.77)
  genes: Carubv10027720m
  2,3-diketo5-methylthio-1-phosphopentane <=> 2-Hydroxy-3-keto-5-methylthiopentenyl-1-phosphate
  H2O + 2-Hydroxy-3-keto-5-methylthiopentenyl-1-phosphate => Phosphate + 1,2-dihydroxy-3-keto-5-methylthiopentene
1,2-dihydroxy-3-keto-5-methylthiopentene dioxygenase (EC 1.13.11.54)
  genes: Carubv10005806m, Carubv10005718m, Carubv10027197m, Carubv10015678m
  O2 + 1,2-dihydroxy-3-keto-5-methylthiopentene => Formate + 2 H+ + 4-methylthio 2-oxobutyrate
Adenosylhomocysteinase (EC 3.3.1.1)
  genes: Carubv10004693m, Carubv10013488m
  H2O + S-Adenosyl-homocysteine <=> Homocysteine + Adenosine
Homocysteine S-methyltransferase (EC 2.1.1.10)
  genes: Carubv10018487m, Carubv10017635m, Carubv10016172m
  S-Adenosyl-L-methionine + Homocysteine <=> S-Adenosyl-homocysteine + L-Methionine + H+
  Homocysteine + S-Methyl-L-methionine <=> 2 L-Methionine + H+
S-adenosylmethionine synthetase (EC 2.5.1.6)
  genes: Carubv10001138m, Carubv10009376m, Carubv10023387m, Carubv10013777m, Carubv10023389m
  H2O + ATP + L-Methionine => Phosphate + PPi + S-Adenosyl-L-methionine
Homoserine kinase (EC 2.7.1.39)
  genes: Carubv10013981m, Carubv10006363m
  ATP + L-Homoserine <=> ADP + H+ + O-Phospho-L-homoserine
Cystathionine beta-lyase (EC 4.4.1.8)
  genes: Carubv10017187m
  H2O + L-Cystathionine <=> NH3 + Pyruvate + Homocysteine
5-methyltetrahydropteroyltriglutamate--homocysteine methyltransferase (EC 2.1.1.14)
  genes: Carubv10013032m, Carubv10000244m, Carubv10000282m
  Homocysteine + 5-Methyltetrahydropteroyltri-L-glutamate => L-Methionine + tetrahydropteroyl tri-L-glutamate
  Homocysteine + 5-Methyltetrahydrofolate => L-Methionine + Tetrahydrofolate
Methionine S-methyltransferase (EC 2.1.1.12)
  genes: Carubv10028153m
  S-Adenosyl-L-methionine + L-Methionine <=> S-Adenosyl-homocysteine + S-Methyl-L-methionine
Cysteine synthase (EC 2.5.1.47)
  genes: Carubv10025099m, Carubv10001344m, Carubv10015487m, Carubv10005256m, Carubv10017827m, Carubv10017296m
  Acetyl-CoA + L-Serine + H2S <=> CoA + Acetate + L-Cysteine
Serine acetyltransferase (EC 2.3.1.30)
  genes: Carubv10026817m, Carubv10011858m, Carubv10012460m, Carubv10014191m, Carubv10005186m, Carubv10015528m
  Acetyl-CoA + L-Serine + H2S <=> CoA + Acetate + L-Cysteine

Class: Amino acids

MetaCyc pathways covered: S-adenosyl-L-methionine cycle II; S-methyl-L-methionine cycle; L-methionine biosynthesis II (plants); homocysteine and cysteine interconversion